Putrescine degradation in Macaca nemestrina

Class: Amine and polyamine degradation. Proteins placed by automatic annotation (unreviewed entries).

Sub-pathway: N-acetylputrescine from putrescine
Step 1 of 1: diamine N-acetyltransferase (EC 2.3.1.57). Genes: ENSMNEG00000028507.1 (A0A2K6B994)
  an alkane-alpha,omega-diamine + acetyl-CoA = an N-acetylalkane-alpha,omega-diamine + CoA + H(+) [RHEA:11116]
  spermine + acetyl-CoA = N(1)-acetylspermine + CoA + H(+) [RHEA:33099]
  spermidine + acetyl-CoA = N(1)-acetylspermidine + CoA + H(+) [RHEA:28150]
